Organism: Endozoicomonas numazuensis. Proteins placed by automatic annotation (unreviewed entries).

Sub-pathway: KDO(2)-lipid A from CMP-3-deoxy-D-manno-octulosonate and lipid IV(A)
Step 3 of 4: Kdo2-lipid IVA acyltransferase (EC 2.3.1.241). Genes: lpxL (GZ78_14195, A0A081NF26)
  an alpha-Kdo-(2->4)-alpha-Kdo-(2->6)-lipid IVA + a fatty acyl-[ACP] = an alpha-Kdo-(2->4)-alpha-Kdo-(2->6)-(acyl)-lipid IVA + holo-[ACP] [RHEA:69396]

Not placed at a step:
Other members. Genes: acpP (GZ78_26970, A0A081N411)

Pathway: KDO(2)-lipid A biosynthesis (glycolipid biosynthesis) in Endozoicomonas numazuensis.
